Nitrogen metabolism - Metapseudomonas otitidis
KEGG pathway poj00910
Organism: Metapseudomonas otitidis (Prokaryotes > Bacteria > other Gammaproteobacteria > Metapseudomonas)
Projected from a reference pathway through KEGG orthologs, so not all of it need apply to this organism.
Class: Metabolism > Energy metabolism

## Assimilatory nitrate reduction, nitrate => ammonia (module M00531, complete in this genome)
Step 1: Nitrate => Nitrite. Reaction R00791 or R00794 or R00796 or R00798. No gene is listed for this step.
Step 2: Nitrite => Ammonia. Ammonia + 3 NAD+ + 2 H2O <=> Nitrite + 3 NADH + 3 H+ (R00787, EC 1.7.1.4). Catalysed by nitrite reductase [NAD(P)H] small subunit: nirD (PtoMrB4_26700); nitrite reductase [NAD(P)H] large subunit: nirB (PtoMrB4_26710). Alternatively: Ammonia + 3 NADP+ + 2 H2O <=> Nitrite + 3 NADPH + 3 H+ (R00789, EC 1.7.1.4). Catalysed by nitrite reductase [NAD(P)H] small subunit: nirD; nitrite reductase [NAD(P)H] large subunit: nirB.

## Further reactions
* Carbamoyl phosphate => Carbamate. ATP + Carbamate <=> ADP + Carbamoyl phosphate (R01395, EC 2.7.2.2). Catalysed by carbamate kinase: arcC (PtoMrB4_53290).
* Ammonia => L-Glutamine. ATP + L-Glutamate + Ammonia <=> ADP + Orthophosphate + L-Glutamine (R00253, EC 6.3.1.2). Catalysed by glutamine synthetase: PtoMrB4_02770, spuB (PtoMrB4_02790), PtoMrB4_05730, PtoMrB4_36760, PtoMrB4_44100, glnA (PtoMrB4_52720), PtoMrB4_55410.
* L-Glutamate <=> Ammonia. L-Glutamate + NAD+ + H2O <=> 2-Oxoglutarate + Ammonia + NADH + H+ (R00243, EC 1.4.1.2). Catalysed by glutamate dehydrogenase: gdhB (PtoMrB4_39790).
* L-Glutamate <=> Ammonia. L-Glutamate + NADP+ + H2O <=> 2-Oxoglutarate + Ammonia + NADPH + H+ (R00248, EC 1.4.1.13, 1.4.1.4). Catalysed by glutamate dehydrogenase (NADP+): gdhA (PtoMrB4_10520); glutamate synthase (NADPH) large chain: gltB (PtoMrB4_52000); glutamate synthase (NADPH) small chain: gltD (PtoMrB4_51990).
* L-Glutamine => L-Glutamate. 2 L-Glutamate + NADP+ <=> L-Glutamine + 2-Oxoglutarate + NADPH + H+ (R00114, EC 1.4.1.13). Catalysed by glutamate synthase (NADPH) large chain: gltB; glutamate synthase (NADPH) small chain: gltD.
* CO2 => HCO3-. HCO3- + H+ <=> CO2 + H2O (R10092, EC 4.2.1.1). Catalysed by carbonic anhydrase: PtoMrB4_00610, PtoMrB4_00620, PtoMrB4_39800, PtoMrB4_47900.
* 2-Nitropropane => Nitrite. Ethylnitronate + Oxygen + Reduced FMN <=> Acetaldehyde + Nitrite + FMN + H2O (R00025, EC 1.13.12.16). Catalysed by nitronate monooxygenase: PtoMrB4_06370, PtoMrB4_20090.
* Nitrile => Ammonia. Nitrile + 2 H2O <=> Carboxylate + Ammonia (R00540, EC 3.5.5.1). Catalysed by nitrilase: PtoMrB4_31590.

## Other genes on the map
* nasA (PtoMrB4_26730): nitrate transporter [K02575]

## Modules complete in this genome
* Assimilatory nitrate reduction, nitrate => ammonia (M00531)
